Pathway: Glycolysis / Gluconeogenesis - Desulfuromonas sp. DDH964
KEGG pathway deu00010
Organism: Desulfuromonas sp. DDH964 (Prokaryotes > Bacteria > Thermodesulfobacteriota > Desulfuromonas)
Derived from the reference map by orthology, which does not show that the pathway is active here.
Class: Metabolism > Carbohydrate metabolism

Gluconeogenesis, oxaloacetate => fructose-6P (module M00003, complete in this genome)
1) Oxaloacetate => Phosphoenolpyruvate. GTP + Oxaloacetate <=> GDP + Phosphoenolpyruvate + CO2 (R00431, EC 4.1.1.32). Catalysed by phosphoenolpyruvate carboxykinase (GTP): DBW_3571. Alternatively: ITP + Oxaloacetate <=> IDP + Phosphoenolpyruvate + CO2 (R00726, EC 4.1.1.32). Catalysed by phosphoenolpyruvate carboxykinase (GTP): DBW_3571. Alternatively: ATP + Oxaloacetate <=> ADP + Phosphoenolpyruvate + CO2 (R00341, EC 4.1.1.49). Catalysed by phosphoenolpyruvate carboxykinase (ATP): pckA (DBW_3570).
2) Phosphoenolpyruvate <=> 2-Phospho-D-glycerate. 2-Phospho-D-glycerate <=> Phosphoenolpyruvate + H2O (R00658, EC 4.2.1.11). Catalysed by enolase 1/2/3: DBW_2354.
3) 2-Phospho-D-glycerate <=> 3-Phospho-D-glycerate (R01518, EC 5.4.2.12). Catalysed by 2,3-bisphosphoglycerate-independent phosphoglycerate mutase: DBW_0768; 2,3-bisphosphoglycerate-independent phosphoglycerate mutase: DBW_1698.
4) 3-Phospho-D-glycerate <=> 3-Phospho-D-glyceroyl phosphate. ATP + 3-Phospho-D-glycerate <=> ADP + 3-Phospho-D-glyceroyl phosphate (R01512, EC 2.7.2.3). Catalysed by phosphoglycerate kinase: DBW_1739.
5) 3-Phospho-D-glyceroyl phosphate <=> D-Glyceraldehyde 3-phosphate. D-Glyceraldehyde 3-phosphate + Orthophosphate + NAD+ <=> 3-Phospho-D-glyceroyl phosphate + NADH + H+ (R01061, EC 1.2.1.12). Catalysed by glyceraldehyde 3-phosphate dehydrogenase (phosphorylating): DBW_0142, DBW_1740, DBW_2871.
6) D-Glyceraldehyde 3-phosphate <=> Glycerone phosphate (R01015, EC 5.3.1.1). Catalysed by triosephosphate isomerase (TIM): DBW_1738.
7) Glycerone phosphate + D-Glyceraldehyde 3-phosphate <=> D-Fructose 1,6-bisphosphate. D-Fructose 1,6-bisphosphate <=> Glycerone phosphate + D-Glyceraldehyde 3-phosphate (R01068, EC 4.1.2.13). Catalysed by fructose-bisphosphate aldolase, class II: fda (DBW_2870).
8) D-Fructose 1,6-bisphosphate => D-Fructose 6-phosphate. D-Fructose 1,6-bisphosphate + H2O <=> D-Fructose 6-phosphate + Orthophosphate (R00762, EC 3.1.3.11). Catalysed by fructose-1,6-bisphosphatase I: DBW_1356.

Glycolysis (Embden-Meyerhof pathway), glucose => pyruvate (module M00001, complete in this genome)
1) alpha-D-Glucose => alpha-D-Glucose 6-phosphate. ATP + alpha-D-Glucose <=> ADP + alpha-D-Glucose 6-phosphate (R01786, EC 2.7.1.2). Catalysed by glucokinase: DBW_2542.
2) alpha-D-Glucose 6-phosphate <=> D-Fructose 6-phosphate (R13199, EC 5.3.1.9). Catalysed by glucose-6-phosphate isomerase: DBW_2492.
3) D-Fructose 6-phosphate => D-Fructose 1,6-bisphosphate. ATP + D-Fructose 6-phosphate <=> ADP + D-Fructose 1,6-bisphosphate (R00756, EC 2.7.1.11). Catalysed by 6-phosphofructokinase 1: DBW_1571; ATP-dependent phosphofructokinase / diphosphate-dependent phosphofructokinase: DBW_0880, DBW_1690.
4) D-Fructose 1,6-bisphosphate <=> Glycerone phosphate + D-Glyceraldehyde 3-phosphate. Reaction R01068 (fda), as in step 7 of module M00003.
5) Glycerone phosphate <=> D-Glyceraldehyde 3-phosphate. Reaction R01015 (DBW_1738), as in step 6 of module M00003.
6) D-Glyceraldehyde 3-phosphate <=> 3-Phospho-D-glyceroyl phosphate. Reaction R01061 (DBW_0142, DBW_1740, DBW_2871), as in step 5 of module M00003.
7) 3-Phospho-D-glyceroyl phosphate <=> 3-Phospho-D-glycerate. Reaction R01512 (DBW_1739), as in step 4 of module M00003.
8) 3-Phospho-D-glycerate <=> 2-Phospho-D-glycerate. Reaction R01518 (DBW_0768, DBW_1698), as in step 3 of module M00003.
9) 2-Phospho-D-glycerate <=> Phosphoenolpyruvate. Reaction R00658 (DBW_2354), as in step 2 of module M00003.
10) Phosphoenolpyruvate => Pyruvate. ATP + Pyruvate <=> ADP + Phosphoenolpyruvate (R00200, EC 2.7.1.40). Catalysed by pyruvate kinase: DBW_0013.

Pyruvate oxidation, pyruvate => acetyl-CoA (module M00307, complete in this genome)
1) Pyruvate + Thiamin diphosphate => 2-(alpha-Hydroxyethyl)thiamine diphosphate. Pyruvate + Thiamin diphosphate <=> 2-(alpha-Hydroxyethyl)thiamine diphosphate + CO2 (R00014, EC 1.2.4.1). Catalysed by pyruvate dehydrogenase E1 component subunit alpha: DBW_1270; pyruvate dehydrogenase E1 component subunit beta: DBW_1271.
2) 2-(alpha-Hydroxyethyl)thiamine diphosphate + Enzyme N6-(lipoyl)lysine <=> [Dihydrolipoyllysine-residue acetyltransferase] S-acetyldihydrolipoyllysine + Thiamin diphosphate (R03270, EC 1.2.4.1). Catalysed by pyruvate dehydrogenase E1 component subunit alpha: DBW_1270; pyruvate dehydrogenase E1 component subunit beta: DBW_1271.
3) [Dihydrolipoyllysine-residue acetyltransferase] S-acetyldihydrolipoyllysine <=> Acetyl-CoA + Enzyme N6-(dihydrolipoyl)lysine. Acetyl-CoA + Enzyme N6-(dihydrolipoyl)lysine <=> CoA + [Dihydrolipoyllysine-residue acetyltransferase] S-acetyldihydrolipoyllysine (R02569, EC 2.3.1.12). Catalysed by pyruvate dehydrogenase E2 component (dihydrolipoyllysine-residue acetyltransferase): DBW_1272.
- Alternative to steps 1-3: Pyruvate => Acetyl-CoA. Pyruvate + CoA + NAD+ <=> Acetyl-CoA + CO2 + NADH + H+ (R00209, EC 1.2.1.104). Catalysed by pyruvate dehydrogenase E1 component subunit alpha: DBW_1270; pyruvate dehydrogenase E1 component subunit beta: DBW_1271; dihydrolipoyl dehydrogenase: DBW_1236; pyruvate dehydrogenase E2 component (dihydrolipoyllysine-residue acetyltransferase): DBW_1272. Alternatively: 2 Reduced ferredoxin + Acetyl-CoA + CO2 + 2 H+ <=> 2 Oxidized ferredoxin + Pyruvate + CoA (R01196, EC 1.2.7.1, 1.2.7.11). Catalysed by pyruvate ferredoxin oxidoreductase alpha subunit: DBW_1701; pyruvate ferredoxin oxidoreductase beta subunit: DBW_1702; pyruvate ferredoxin oxidoreductase delta subunit: porD (DBW_1700); pyruvate ferredoxin oxidoreductase gamma subunit: porC (DBW_1699); 2-oxoglutarate/2-oxoacid ferredoxin oxidoreductase subunit alpha: DBW_1359; 2-oxoglutarate/2-oxoacid ferredoxin oxidoreductase subunit beta: DBW_1358; pyruvate-ferredoxin/flavodoxin oxidoreductase: DBW_0544. Alternatively: Pyruvate + CoA + Oxidized flavodoxin <=> Acetyl-CoA + CO2 + Reduced flavodoxin (R10866, EC 1.2.8.1). Catalysed by pyruvate-ferredoxin/flavodoxin oxidoreductase: DBW_0544.
4) Enzyme N6-(dihydrolipoyl)lysine <=> Enzyme N6-(lipoyl)lysine. Enzyme N6-(dihydrolipoyl)lysine + NAD+ <=> Enzyme N6-(lipoyl)lysine + NADH + H+ (R07618, EC 1.8.1.4). Catalysed by dihydrolipoyl dehydrogenase: DBW_1236.

Further reactions
- beta-D-Glucose => beta-D-Glucose 6-phosphate. ATP + beta-D-Glucose <=> ADP + beta-D-Glucose 6-phosphate (R01600, EC 2.7.1.2). Catalysed by glucokinase: DBW_2542.
- alpha-D-Glucose 6-phosphate <=> beta-D-Glucose 6-phosphate (R02739, EC 5.3.1.9). Catalysed by glucose-6-phosphate isomerase: DBW_2492.
- alpha-D-Glucose 6-phosphate <=> beta-D-Fructose 6-phosphate (R02740, EC 5.3.1.9). Catalysed by glucose-6-phosphate isomerase: DBW_2492.
- D-Fructose 6-phosphate <=> D-Fructose 1,6-bisphosphate. Diphosphate + D-Fructose 6-phosphate <=> Orthophosphate + D-Fructose 1,6-bisphosphate (R00764, EC 2.7.1.90). Catalysed by ATP-dependent phosphofructokinase / diphosphate-dependent phosphofructokinase: DBW_0880, DBW_1690.
- D-Glyceraldehyde 3-phosphate => 3-Phospho-D-glycerate. D-Glyceraldehyde 3-phosphate + NADP+ + H2O <=> 3-Phospho-D-glycerate + NADPH + H+ (R01058, EC 1.2.1.9). Catalysed by glyceraldehyde-3-phosphate dehydrogenase (NADP+): DBW_0762.
- Pyruvate <=> Phosphoenolpyruvate. ATP + Pyruvate + Orthophosphate <=> AMP + Phosphoenolpyruvate + Diphosphate (R00206, EC 2.7.9.1). Catalysed by pyruvate, orthophosphate dikinase: DBW_1020.
- Ethanol <=> Acetaldehyde. Ethanol + NADP+ <=> Acetaldehyde + NADPH + H+ (R00746, EC 1.1.1.2). Catalysed by alcohol/geraniol dehydrogenase (NADP+): DBW_0736; alcohol dehydrogenase (NADP+): DBW_0126.
- Ethanol <=> Acetaldehyde. Ethanol + NAD+ <=> Acetaldehyde + NADH + H+ (R00754, EC 1.1.1.1). Catalysed by alcohol dehydrogenase, propanol-preferring: DBW_0860.

Modules complete in this genome
- Glycolysis, core module involving three-carbon compounds (M00002)
- Gluconeogenesis, oxaloacetate => fructose-6P (M00003)
- Glycolysis (Embden-Meyerhof pathway), glucose => pyruvate (M00001)
- Pyruvate oxidation, pyruvate => acetyl-CoA (M00307)
